LPS core biosynthesis in Halopseudomonas laoshanensis

Class: Bacterial outer membrane biogenesis. Proteins placed by automatic annotation (unreviewed entries).

Member: D-glycero-beta-D-manno-heptose 1-phosphate adenylyltransferase (EC 2.7.7.70); D-glycero-beta-D-manno-heptose-7-phosphate kinase (EC 2.7.1.167). Genes: hldE (DT594_08345, A0A7V7KW68)
  D-glycero-beta-D-manno-heptose 1-phosphate + ATP + H(+) = ADP-D-glycero-beta-D-manno-heptose + diphosphate [RHEA:27465]
  D-glycero-beta-D-manno-heptose 7-phosphate + ATP = D-glycero-beta-D-manno-heptose 1,7-bisphosphate + ADP + H(+) [RHEA:27473]
Member: lipid IVA 3-deoxy-D-manno-octulosonic acid transferase (EC 2.4.99.12). Genes: DT594_08325 (A0A7V7GTY7)
  lipid IVA (E. coli) + CMP-3-deoxy-beta-D-manno-octulosonate = alpha-Kdo-(2->6)-lipid IVA (E. coli) + CMP + H(+) [RHEA:28066]
Other members. Genes: DT594_08420 (A0A7V7KXP9)
